Organism: Homo sapiens
Evidence: text mining, prediction, high-throughput screens or automatic expansion of pathway diagrams; not curated as such by hand

Text-mined or predicted regulation:
1. EGF (Pro-epidermal growth factor) acts on [this gene product] [BEL-Large-Corpus; PMID 17081983]
2. Transcription factors without a cited paper, each regulates transcription of [this gene product]: ARID3A, CDX2, FOXP1, GATA1, HMGN3, HOXB13, MAFF, MEIS2, NFKB2, NFYB, NR4A1, PBX2, PROX1, RFX5, SMAD1, TCF7, TGIF2, ZHX2 [ReMap, DoRothEA confidence D]; CTCF, MITF [ARACNe-GTEx, PAZAR, DoRothEA confidence D]; E2F4, EGR1, FOS, FOXA1, GATA2, GATA3, HNF4A, SOX2, STAT1 [PAZAR, DoRothEA confidence D]; E2F6 [ENCODE-proximal]; MEF2A, TCF4 [ARACNe-GTEx, ReMap, DoRothEA confidence C]; TFAP2C [ENCODE-proximal, JASPAR, PAZAR, DoRothEA confidence C]
3. Phosphorylation at Tyr394 by EGF [BEL-Large-Corpus; PMID 17081983]
4. Phosphorylation at Ser396 by EGF [BEL-Large-Corpus; PMID 17081983]

Target: GOLIM4
Identifier: O00461
Protein name: Golgi integral membrane protein 4